# Cellular respiration > oxidative phosphorylation > NADH dehydrogenase complex > module Q (electron output)

Organism: Calamus simplicifolius
Source: MapMan bin assignment (PLAZA 5.0)

Cellular respiration > oxidative phosphorylation > NADH dehydrogenase complex > module Q (electron output) > component NQO9/TYKY (1):
CALSI_Maker00018481

Identifier: 2.4.1.2
Parent bin: Cellular respiration > oxidative phosphorylation > NADH dehydrogenase complex
Child terms with annotated genes: Cellular respiration > oxidative phosphorylation > NADH dehydrogenase complex > module Q (electron output) > component NQO9/TYKY (1)
